EMBL GEMs Altererythrobacter namhicola JCM 16345: Transport, extracellular
Organism: Altererythrobacter namhicola JCM 16345
32 reactions and 14 genes.
The model file names no subsystems; reactions are grouped by the subsystem or pathway that their identifiers have in BiGG, VMH, KEGG or MetaCyc, so a group may be only a fragment of its pathway.

reaction | equation | compartment | EC | gene rule | PMID
4 aminobutyrate reversible transport in via proton symport | 4-Aminobutanoate [extracellular space] + H+ [extracellular space] ⇌ 4-Aminobutanoate [cytosol] + H+ [cytosol] | several | - | - | -
Acetaldehyde reversible transport | Acetaldehyde [extracellular space] ⇌ Acetaldehyde [cytosol] | several | - | none (spontaneous) | -
L alanine reversible transport via proton symport | L-Alanine [extracellular space] + H+ [extracellular space] ⇌ L-Alanine [cytosol] + H+ [cytosol] | several | - | WP_067786128.1 | -
Alanine-Sodium symporter | L-Alanine [extracellular space] + Sodium [extracellular space] → L-Alanine [cytosol] + Sodium [cytosol] | several | - | WP_067786128.1 | -
L arganine reversible transport via proton symport | L-Arginine [extracellular space] + H+ [extracellular space] → L-Arginine [cytosol] + H+ [cytosol] | several | - | WP_067784381.1 | -
ARGtiDF | L-Arginine [extracellular space] ⇌ L-Arginine [cytosol] | several | - | WP_067784381.1 | -
Benzoate transport (diffusion) | Benzoate [extracellular space] ⇌ Benzoate [cytosol] | several | - | none (spontaneous) | -
Choline transport via proton symport | Choline [extracellular space] + H+ [extracellular space] ⇌ Choline [cytosol] + H+ [cytosol] | several | - | WP_067786294.1 | -
CO2 transporter via diffusion | CO2 [extracellular space] ⇌ CO2 [cytosol] | several | - | none (spontaneous) | -
Deoxyadenosine transport in via proton symport | Deoxyadenosine [extracellular space] + H+ [extracellular space] → Deoxyadenosine [cytosol] + H+ [cytosol] | several | - | WP_067788477.1 | -
Deoxycytidine transport in via proton symport | Deoxycytidine [extracellular space] + H+ [extracellular space] → Deoxycytidine [cytosol] + H+ [cytosol] | several | - | WP_067788477.1 | -
Deoxyuridine transport in via proton symport | Deoxyuridine [extracellular space] + H+ [extracellular space] → Deoxyuridine [cytosol] + H+ [cytosol] | several | - | WP_067788477.1 | -
Ethanolamine transport via diffusion  extracellular | Ethanolamine [extracellular space] ⇌ Ethanolamine [cytosol] | several | - | - | -
L-fucose transport via proton symport | L-Fucose [extracellular space] + H+ [extracellular space] ⇌ L-Fucose [cytosol] + H+ [cytosol] | several | - | WP_067786323.1 | -
D-glucose transport in via proton symport | D-Glucose [extracellular space] + H+ [extracellular space] → D-Glucose [cytosol] + H+ [cytosol] | several | - | WP_067786167.1 | -
Glycine reversible transport via proton symport | Glycine [extracellular space] + H+ [extracellular space] ⇌ Glycine [cytosol] + H+ [cytosol] | several | - | WP_067786128.1 | -
Guanosine transport in via proton symport | Guanosine [extracellular space] + H+ [extracellular space] → Guanosine [cytosol] + H+ [cytosol] | several | - | - | -
H2O transport via diffusion | H2O [extracellular space] ⇌ H2O [cytosol] | several | - | none (spontaneous) | -
H2St | Hydrogen sulfide [extracellular space] ⇌ Hydrogen sulfide [cytosol] | several | - | none (spontaneous) | -
Potassium reversible transport  via proton symport | H+ [extracellular space] + Potassium [extracellular space] → H+ [cytosol] + Potassium [cytosol] | several | - | WP_067789248.1 or (WP_067786479.1 and WP_067786481.1) | -
Lactose transport via proton symport | H+ [extracellular space] + Lactose [extracellular space] ⇌ H+ [cytosol] + Lactose [cytosol] | several | - | - | -
L lactate reversible transport via proton symport | H+ [extracellular space] + L-Lactate [extracellular space] ⇌ H+ [cytosol] + L-Lactate [cytosol] | several | - | - | -
LYStiDF | L-Lysine [extracellular space] ⇌ L-Lysine [cytosol] | several | - | WP_067784381.1 | -
Ammonia reversible transport | Ammonium [extracellular space] ⇌ Ammonium [cytosol] | several | - | WP_067787947.1 (can also be spontaneous) | -
O2 transport  diffusion | O2 [extracellular space] ⇌ O2 [cytosol] | several | - | none (spontaneous) | -
Ornithine transport via diffusion | Ornithine [extracellular space] ⇌ Ornithine [cytosol] | several | - | WP_067784381.1 | -
L proline reversible transport via proton symport | H+ [extracellular space] + L-Proline [extracellular space] ⇌ H+ [cytosol] + L-Proline [cytosol] | several | - | WP_067787123.1 or WP_067787686.1 | -
Na+/Proline-L symporter | Sodium [extracellular space] + L-Proline [extracellular space] → Sodium [cytosol] + L-Proline [cytosol] | several | - | WP_067787123.1 | -
Pyridoxine transport via diffusion | Pyridoxine [extracellular space] ⇌ Pyridoxine [cytosol] | several | - | - | -
SO4t4 2 | 2 Sodium [extracellular space] + Sulfate [extracellular space] → 2 Sodium [cytosol] + Sulfate [cytosol] | several | - | WP_083989330.1 | -
Succinate transport via proton symport | H+ [extracellular space] + Succinate [extracellular space] ⇌ H+ [cytosol] + Succinate [cytosol] | several | - | WP_067784344.1 | -
Uridine transport in via proton symport | H+ [extracellular space] + Uridine [extracellular space] → H+ [cytosol] + Uridine [cytosol] | several | - | WP_067788477.1 | -